Lyases: carbon-carbon lyases (EC 4.1) in the metabolic network seed_Seed272620_3 of Klebsiella pneumoniae subsp. pneumoniae (strain ATCC 700721 / MGH 78578)

- 3-dehydro-L-gulonate-6-phosphate carboxy-lyase (rxn04928): 3-dehydro-L-gulonate 6-phosphate + H(+) => L-xylulose 5-phosphate + CO2 [cytoplasm]. Genes: peg.4604. EC 4.1.1.85
- oxaloacetate carboxy-lyase (pyruvate-forming) (rxn00162): H(+) + oxaloacetate => CO2 + pyruvate [cytoplasm]. Genes: peg.30 or peg.29 or peg.31 or (peg.3680 and peg.3681 and peg.3682) or (peg.775 and peg.776 and peg.777). EC 4.1.1.112, 4.1.3.17, 1.1.1.38, 1.1.1.40
- L-ornithine carboxy-lyase (putrescine-forming) (rxn00470): H(+) + L-ornithine => putrescine + CO2 [cytoplasm]. Genes: peg.3405. EC 4.1.1.17
- 2-Oxoglutarate carboxy-lyase (rxn00203): 2-oxoglutarate + H(+) => CO2 + succinate semialdehyde [cytoplasm]. Genes: peg.2670. EC 4.1.1.71
- R00755 (rxn00544): 2-(1-hydroxyethyl)thiamine diphosphate <=> thiamine diphosphate + acetaldehyde [cytoplasm]. Genes: peg.2752. EC 4.1.1.1
- phosphate:oxaloacetate carboxy-lyase (adding phosphate;phosphoenolpyruvate-forming) (rxn00251): CO2 + phosphoenolpyruvate + H2O <=> H(+) + oxaloacetate + phosphate [cytoplasm]. Genes: peg.4287. EC 4.1.1.31
- N-[(R)-4'-Phosphopantothenoyl]-L-cysteine carboxy-lyase (rxn02341): H(+) + N-[(R)-4-phosphopantothenoyl]-L-cysteine => CO2 + (R)-4'-phosphopantetheine [cytoplasm]. Genes: peg.4020. EC 4.1.1.36
- ATP:oxaloacetate carboxy-lyase (transphosphorylating;phosphoenolpyruvate-forming) (rxn00247): ATP + oxaloacetate => ADP + CO2 + phosphoenolpyruvate [cytoplasm]. Genes: peg.2292 or peg.3815. EC 4.1.1.49
- (R,R)-tartrate carboxy-lyase (D-glycerate-forming) (rxn01285): H(+) + (2R,3R)-tartrate => (R)-glycerate + CO2 [cytoplasm]. Genes: peg.1032. EC 4.1.1.73
- L-threonine acetaldehyde-lyase (glycine-forming) (rxn00541): L-threonine <=> glycine + acetaldehyde [cytoplasm]. Genes: peg.920. EC 4.1.2.48, 2.1.2.1
- Uroporphyrinogen-III carboxy-lyase (rxn02288): 4 CO2 + coproporphyrinogen III <=> 4 H(+) + uroporphyrinogen III [cytoplasm]. Genes: peg.4401. EC 4.1.1.37
- 1-(5-phospho-D-ribosyl)-5-amino-4-imidazolecarboxylate carboxy-lyase (rxn02938): H(+) + 5-amino-1-(5-phospho-D-ribosyl)imidazole-4-carboxylate => 5-amino-1-(5-phospho-beta-D-ribosyl)imidazole + CO2 [cytoplasm]. Genes: peg.483 and peg.484. EC 4.1.1.21, 5.4.99.18
- D-arabino-hex-3-ulose-6-phosphate formaldehyde-lyase (D-ribulose-5-phosphate-forming) (rxn03643): formaldehyde + D-ribulose 5-phosphate <=> D-arabino-hex-3-ulose 6-phosphate [cytoplasm]. Genes: peg.2960. EC 4.1.2.43
- 4-(2-carboxyphenyl)-4-oxobutanoyl-CoA dehydratase (cyclizing) (rxn05024): H(+) + 2-succinylbenzoyl-CoA => 1,4-dihydroxy-2-naphthoyl-CoA + H2O [cytoplasm]. Genes: peg.2668. EC 4.1.3.36
- malonate carboxy-lyase (biotin-independent/biotin-dependent) (rxn12206): H(+) + malonate => CO2 + acetate [cytoplasm]. Genes: peg.1565 and peg.1567 and peg.1568 and peg.1569 and peg.1570 and peg.1571. EC 4.1.1.88
- 2-Acetolactate carboxy-lyase (rxn02113): (2S)-2-acetolactate + H(+) => ACTN + CO2 [cytoplasm]. Genes: peg.2074. EC 4.1.1.5
- Phosphatidylserine decarboxylase (n-C12:0) (rxn09197): CO2 + phosphatidylethanolamine didodecanoyl <=> phosphatidylserine didodecanoyl [cytoplasm]. Genes: peg.4574. EC 4.1.1.65
- Phosphatidylserine decarboxylase (n-C14:0) (rxn09198): CO2 + phosphatidylethanolamine ditetradecanoyl <=> phosphatidylserine ditetradecanoyl [cytoplasm]. Genes: peg.4574. EC 4.1.1.65
- Phosphatidylserine decarboxylase (n-C14:1) (rxn09199): CO2 + phosphatidylethanolamine ditetradec-7-enoyl <=> phosphatidylserine ditetradec-7-enoyl [cytoplasm]. Genes: peg.4574. EC 4.1.1.65
- Phosphatidylserine decarboxylase (n-C16:1) (rxn09201): CO2 + phosphatidylethanolamine dihexadec-9enoyl <=> phosphatidylserine dihexadec-9-enoyl [cytoplasm]. Genes: peg.4574. EC 4.1.1.65
- Phosphatidylserine decarboxylase (n-C18:1) (rxn09203): CO2 + phosphatidylethanolamine dioctadec-11-enoyl <=> phosphatidylserine dioctadec-11-enoyl [cytoplasm]. Genes: peg.4574. EC 4.1.1.65
- isoheptadecanoyl-phosphatidylserine decarboxylase (rxn10232): Diisoheptadecanoylphosphatidylserine <=> CO2 + Diisoheptadecanoylphosphatidylethanolamine [cytoplasm]. Genes: peg.4574. EC 4.1.1.65
- anteisoheptadecanoyl-phosphatidylserine decarboxylase (rxn10233): Dianteisoheptadecanoylphosphatidylserine <=> CO2 + Dianteisoheptadecanoylphosphatidylethanolamine [cytoplasm]. Genes: peg.4574. EC 4.1.1.65
- isotetradecanoyl-phosphatidylserine decarboxylase (rxn10234): Diisotetradecanoylphosphatidylserine <=> CO2 + Diisotetradecanoylphosphatidylethanolamine [cytoplasm]. Genes: peg.4574. EC 4.1.1.65
- isopentadecanoyl-phosphatidylserine decarboxylase (rxn10235): Diisopentadecanoylphosphatidylserine <=> CO2 + Diisopentadecanoylphosphatidylethanolamine [cytoplasm]. Genes: peg.4574. EC 4.1.1.65
- anteisopentadecanoyl-phosphatidylserine decarboxylase (rxn10236): Dianteisopentadecanoylphosphatidylserine <=> CO2 + Dianteisopentadecanoylphosphatidylethanolamine [cytoplasm]. Genes: peg.4574. EC 4.1.1.65
- isohexadecanoyl-phosphatidylserine decarboxylase (rxn10237): Diisohexadecanoylphosphatidylserine <=> CO2 + Diisohexadecanoylphosphatidylethanolamine [cytoplasm]. Genes: peg.4574. EC 4.1.1.65
- 1-(2-Carboxyphenylamino)-1-deoxy-D-ribulose-5-phosphate carboxy-lyase(cyclizing) (rxn02507): 1-(2-carboxyphenylamino)-1-deoxy-D-ribulose 5-phosphate + H(+) => CO2 + (1S,2R)-1-C-(indol-3-yl)glycerol 3-phosphate + H2O [cytoplasm]. Genes: peg.1277. EC 4.1.1.48
- O-Succinylbenzoyl-CoA 1,4-dihydroxy-2-naphthoate-lyase (rxn02898): 2-succinylbenzoyl-CoA => CoA + 1,4-dihydroxy-2-naphthoate [cytoplasm]. Genes: peg.2668. EC 4.1.3.36
- Phosphatidylserine decarboxylase (n-C16:0) (rxn09200): CO2 + 1,2-dihexadecanoyl-sn-glycero-3-phosphoethanolamine <=> phosphatidylserine dihexadecanoyl [cytoplasm]. Genes: peg.4574. EC 4.1.1.65
- Phosphatidylserine decarboxylase (n-C18:0) (rxn09202): CO2 + phosphatidylethanolamine dioctadecanoyl <=> phosphatidylserine dioctadecanoyl [cytoplasm]. Genes: peg.4574. EC 4.1.1.65
- Uroporphyrinogen I carboxy-lyase (rxn03384): coproporphyrinogen I + 4 CO2 <=> 4 H(+) + uroporphyrinogen I [cytoplasm]. Genes: peg.4401. EC 4.1.1.37
- Sedoheptulose 1,7-bisphosphate D-glyceraldehyde-3-phosphate-lyase (rxn01334): D-erythrose 4-phosphate + dihydroxyacetone phosphate <=> D-sedoheptulose 1,7-bisphosphate [cytoplasm]. Genes: peg.2553 or peg.3359 or peg.351. EC 4.1.2.13
- 4-Carboxymuconolactone carboxy-lyase (rxn02483): H(+) + (R)-2-(carboxymethyl)-5-oxo-2,5-dihydro-2-furoate => CO2 + (4,5-dihydro-5-oxofuran-2-yl)-acetate [cytoplasm]. Genes: peg.3319 or peg.1659. EC 4.1.1.44
- chorismate pyruvate-lyase (amino-accepting; anthranilate-forming) (rxn00726): chorismate + NH4(+) => anthranilate + H(+) + pyruvate + H2O [cytoplasm]. Genes: peg.1278 and peg.1279. EC 4.1.3.27
- orotidine-5'-phosphate carboxy-lyase (UMP-forming) (rxn00710): orotidine 5'-phosphate + H(+) => UMP + CO2 [cytoplasm]. Genes: peg.1301. EC 4.1.1.23
- isocitrate glyoxylate-lyase (succinate-forming) (rxn00336): isocitrate(3-) <=> succinate + glyoxylate [cytoplasm]. Genes: peg.4414. EC 4.1.3.1
- R03277 (rxn02346): 2-dehydro-3-deoxy-D-glucarate <=> pyruvate + 2-hydroxy-3-oxopropanoate [cytoplasm]. Genes: peg.3582. EC 4.1.2.20
- 5-Dehydro-4-deoxy-D-glucarate tartronate-semialdehyde-lyase (rxn01990): 5-dehydro-4-deoxy-D-glucarate <=> pyruvate + 2-hydroxy-3-oxopropanoate [cytoplasm]. Genes: peg.3582. EC 4.1.2.20
- 4-hydroxy-2-oxopentanoate pyruvate-lyase (acetaldehyde-forming) (rxn00540): (S)-4-hydroxy-2-oxopentanoate <=> pyruvate + acetaldehyde [cytoplasm]. Genes: peg.2129. EC 4.1.3.39
- 3-octaprenyl-4-hydroxybenzoate carboxy-lyase (rxn03393): 4-hydroxy-3-(all-trans-octaprenyl)benzoate + H(+) => 2-all-trans-octaprenylphenol + CO2 [cytoplasm]. Genes: peg.1180 or peg.2711 or peg.3096 or peg.4370. EC 4.1.1.98
- L-threonine-O-3-phosphate carboxy-lyase (rxn04385): O-phospho-L-threonine + H(+) => (R)-1-aminopropan-2-yl phosphate + CO2 [cytoplasm]. Genes: peg.3227. EC 4.1.1.81
- D-fructose-1,6-bisphosphate D-glyceraldehyde-3-phosphate-lyase (glycerone-phosphate-forming) (rxn00786): beta-D-fructose 1,6-bisphosphate <=> D-glyceraldehyde 3-phosphate + dihydroxyacetone phosphate [cytoplasm]. Genes: peg.2553 or peg.3359 or peg.351. EC 4.1.2.13
- D-tagatose 1,6-bisphosphate D-glyceraldehyde-3-phosphate-lyase (glycerone-phosphate-forming) (rxn00787): D-tagatofuranose 1,6-bisphosphate <=> D-glyceraldehyde 3-phosphate + dihydroxyacetone phosphate [cytoplasm]. Genes: peg.3587. EC 4.1.2.40
- 4-hydroxy-2-oxoglutarate glyoxylate-lyase (pyruvate-forming) (rxn00328): 4-hydroxy-2-oxoglutarate <=> pyruvate + glyoxylate [cytoplasm]. Genes: peg.4655. EC 4.1.3.16, 4.1.3.17, 4.1.3.42
- R01647 (rxn01203): (4S)-4-hydroxy-2-oxoheptanedioate => succinate semialdehyde + pyruvate [cytoplasm]. Genes: peg.4796. EC 4.1.2.52
- 2-amino-4-hydroxy-6-(D-erythro-1,2,3-trihydroxypropyl)-7,8-dihydropteridine glycolaldehyde-lyase (rxn02504): Dihydroneopterin <=> 6-hydroxymethyl-7,8-dihydropterin + glycolaldehyde [cytoplasm]. Genes: peg.3468. EC 4.1.2.25
- (1S,2R)-1-C-(indol-3-yl)glycerol 3-phosphate D-glyceraldehyde-3-phosphate-lyase (rxn01682): D-glyceraldehyde 3-phosphate + indole <=> (1S,2R)-1-C-(indol-3-yl)glycerol 3-phosphate [cytoplasm]. Genes: peg.1275 and peg.1276. EC 4.1.2.8, 4.2.1.20
- 2-dehydro-3-deoxy-D-gluconate-6-phosphate D-glyceraldehyde-3-phosphate-lyase (rxn03884): D-glyceraldehyde 3-phosphate + pyruvate <=> 2-dehydro-3-deoxy-6-phospho-D-gluconate [cytoplasm]. Genes: peg.4655. EC 4.1.2.14, 4.1.2.55
- 2-dehydro-3-deoxy-D-galactonate-6-phosphate D-glyceraldehyde-3-phosphate-lyase (pyruvate-forming) (rxn00783): D-glyceraldehyde 3-phosphate + pyruvate <=> 2-dehydro-3-deoxy-6-phospho-D-galactonate [cytoplasm]. Genes: peg.4811 or peg.4137. EC 4.1.2.21, 4.1.2.55
- 2-deoxy-D-ribose-5-phosphate acetaldehyde-lyase (D-glyceraldehyde-3-phosphate-forming) (rxn00784): D-glyceraldehyde 3-phosphate + acetaldehyde <=> 2-deoxy-D-ribose 5-phosphate [cytoplasm]. Genes: peg.1720 or peg.4849. EC 4.1.2.4
- L-Fuculose-1-phosphate lactaldehyde-lyase (rxn01620): L-fuculose 1-phosphate <=> (S)-lactaldehyde + dihydroxyacetone phosphate [cytoplasm]. Genes: peg.3154. EC 4.1.2.17
- L-Rhamnulose-1-phosphate lactaldehyde-lyase (rxn01621): L-rhamnulose 1-phosphate <=> (S)-lactaldehyde + dihydroxyacetone phosphate [cytoplasm]. Genes: peg.4253. EC 4.1.2.19
- L-lysine carboxy-lyase (cadaverine-forming) (rxn00322): L-lysine + H(+) => CO2 + cadaverine [cytoplasm]. Genes: peg.504 or peg.203. EC 4.1.1.18
- S-adenosyl-L-methionine carboxy-lyase [(5-deoxy-5-adenosyl)(3-aminopropyl)methylsulfonium-forming] (rxn00127): S-adenosyl-L-methionine + H(+) => S-adenosyl 3-(methylsulfanyl)propylamine + CO2 [cytoplasm]. Genes: peg.128. EC 4.1.1.50
- meso-2,6-diaminoheptanedioate carboxy-lyase (L-lysine-forming) (rxn00313): H(+) + meso-2,6-diaminopimelate => L-lysine + CO2 [cytoplasm]. Genes: peg.3255. EC 4.1.1.20
- D-ribulose 5-phosphate formate-lyase (L-3,4-dihydroxybutan-2-one 4-phosphate-forming) (rxn05040): D-ribulose 5-phosphate => 1-deoxy-L-glycero-tetrulose 4-phosphate + H(+) + formate [cytoplasm]. Genes: peg.1297 and peg.3459. EC 4.1.99.12
- D-Fructose 1-phosphate D-glyceraldehyde-3-phosphate-lyase (rxn01870): beta-D-fructose 1-phosphate <=> D-glyceraldehyde + dihydroxyacetone phosphate [cytoplasm]. Genes: peg.3359 or peg.351. EC 4.1.2.13
- L-aspartate 1-carboxy-lyase (beta-alanine-forming) (rxn00346): L-aspartate + H(+) => CO2 + beta-alanine [cytoplasm]. Genes: peg.141. EC 4.1.1.11
- 2-oxo-4-hydroxy-4-carboxy-5-ureidoimidazoline decarboxylase (rxn04456): (S)-2-oxo-4-hydroxy-4-carboxy-5-ureidoimidazoline + H(+) => CO2 + allantoin [cytoplasm]. EC 4.1.1.-
- 4-amino-4-deoxychorismate pyruvate-lyase (rxn03841): 4-amino-4-deoxychorismate => H(+) + pyruvate + 4-aminobenzoate [cytoplasm]. Genes: peg.1111. EC 4.1.3.38
- Chorismate pyruvate-lyase (amino-accepting) (rxn00727): chorismate + L-glutamine => anthranilate + H(+) + pyruvate + L-glutamate [cytoplasm]. Genes: peg.1278 and peg.1279. EC 4.1.3.27
- L-arginine carboxy-lyase (agmatine-forming) (rxn00405): H(+) + L-arginine => CO2 + agmatine [cytoplasm]. Genes: peg.3381. EC 4.1.1.19
- chorismate pyruvate-lyase (4-hydroxybenzoate-forming) (rxn00966): chorismate => 4-hydroxybenzoate + pyruvate [cytoplasm]. EC 4.1.3.40
- citrate oxaloacetate-lyase (forming acetate from the pro-S carboxymethyl group of citrate) (rxn00265): citrate <=> acetate + oxaloacetate [cytoplasm]. Genes: (peg.34 and peg.35) or peg.36. EC 4.1.3.6
